Lipopolysaccharide biosynthesis in Photobacterium marinum

Class: Bacterial outer membrane biogenesis. Proteins placed by automatic annotation (unreviewed entries).

Member: 3-deoxy-8-phosphooctulonate synthase (EC 2.5.1.55). Genes: kdsA (C942_03791, L8J752)
  D-arabinose 5-phosphate + phosphoenolpyruvate + H2O = 3-deoxy-alpha-D-manno-2-octulosonate-8-phosphate + phosphate [RHEA:14053]
Member: Kdo2-lipid IVA acyltransferase (EC 2.3.1.241). Genes: lpxL (C942_00160, L8JK99)
  an alpha-Kdo-(2->4)-alpha-Kdo-(2->6)-lipid IVA + a fatty acyl-[ACP] = an alpha-Kdo-(2->4)-alpha-Kdo-(2->6)-(acyl)-lipid IVA + holo-[ACP] [RHEA:69396]
Member: acyl-Kdo2-lipid IVA acyltransferase (EC 2.3.1.243). Genes: lpxM (C942_01218, L8JEP7)
  an alpha-Kdo-(2->4)-alpha-Kdo-(2->6)-(acyl)-lipid IVA + a fatty acyl-[ACP] = an alpha-Kdo-(2->4)-alpha-Kdo-(2->6)-lipid A + holo-[ACP] [RHEA:69400]
